Organism: Melissococcus plutonius S1, genome GCF_000747585.1 (Bacilli); 9 of 11 orthologous groups of one pathway present.

- Cdd, Cytidine deaminase (COG0295; EC 3.5.4.5): MEPL_RS01025 (WP_080580421.1, 140 aa)
- Upp, Uracil phosphoribosyltransferase (COG0035; EC 2.4.2.9): MEPL_RS06985 (WP_013774406.1, 209 aa)
- PyrR, Uracil phosphoribosyltransferase (COG2065; EC 2.4.2.9): MEPL_RS05550 (WP_013774053.1, 181 aa)
- Udk, Uridine kinase (COG0572; EC 2.7.1.48): MEPL_RS07465 (WP_013774512.1, 208 aa)
- DeoA, Thymidine phosphorylase (COG0213; EC 2.4.2.4): MEPL_RS08300 (WP_013774662.1, 432 aa)
- NrdB, Ribonucleotide reductase beta subunit (COG0208; EC 1.17.4.1): MEPL_RS02375 (WP_013773453.1, 323 aa)
- NrdA, Ribonucleotide reductase alpha subunit (COG0209; EC 1.17.4.1): MEPL_RS02380 (WP_013773454.1, 720 aa)
- Tdk, Thymidine kinase (COG1435; EC 2.7.1.21): MEPL_RS07010 (WP_013774411.1, 189 aa)
- URH1, Pyrimidine-specific ribonucleoside hydrolase (COG1957; EC 3.2.2.8): MEPL_RS01600 (WP_015695426.1, 313 aa), MEPL_RS05385 (WP_048589879.1, 324 aa)
Not found in this genome: SsnA (COG0402), Udp (COG2820)

Pathway or system: Pyrimidine salvage.
